Clusters of the STRING functional association network
Organism: Oryza sativa Japonica Group

tRNA threonylcarbamoyladenosine modification, and Telomere recombination: A0A0P0V193, Q10QC5_ORYSJ, Q5VP89_ORYSJ, GCP2, Q9FU90_ORYSJ
Glucosamine 6-phosphate N-acetyltransferase, and SIS domain: OsJ_08156, Q0IQC2_ORYSJ, GNA1, OJ1715_A07.21, Q6ZF69_ORYSJ
Amino acid transport across the plasma membrane, and Cationic amino acid transporter, C-terminal: A0A0N7KU97, A0A0P0V319, A0A0P0VXV4, A0A0P0VYU0, A0A0P0W356, A0A0P0WVQ1, A0A0P0XFZ1, A0A0P0XI35, A0A0P0XZ15, A0A0P0YD22, AMY1.2, AMY1.4, AMY1.6, AMY1.7, Q0DRK6_ORYSJ, Q0J0T5_ORYSJ, Q0JBB8_ORYSJ, Q0JFC4_ORYSJ, AMY1B, Q10HT5_ORYSJ, Q10KQ0_ORYSJ, Q10Q16_ORYSJ, Q336R7_ORYSJ, Q337V1_ORYSJ, Q33A24_ORYSJ, Q651F0_ORYSJ, Q6H6H8_ORYSJ, Q6H7Q4_ORYSJ, Q6YTT3_ORYSJ, PUT1, DAHPS1, DAHPS2, Q7XT19_ORYSJ, Q7XUQ7_ORYSJ, Q7Y166_ORYSJ, Q84ST3_ORYSJ, Q9LD96_ORYSJ
Amino acid transport across the plasma membrane, and Cationic amino acid transporter, C-terminal: A0A0P0V319, A0A0P0VXV4, A0A0P0VYU0, A0A0P0W356, A0A0P0XFZ1, A0A0P0XI35, A0A0P0XZ15, A0A0P0YD22, AMY1.2, AMY1.4, AMY1.6, AMY1.7, Q0DRK6_ORYSJ, AMY1B, Q10HT5_ORYSJ, Q10KQ0_ORYSJ, Q336R7_ORYSJ, Q33A24_ORYSJ, Q651F0_ORYSJ, Q6H6H8_ORYSJ, Q6H7Q4_ORYSJ, Q6YTT3_ORYSJ, PUT1, DAHPS1, DAHPS2, Q7XT19_ORYSJ, Q7Y166_ORYSJ, Q84ST3_ORYSJ, Q9LD96_ORYSJ
Polyamine transporter RMV1-like, and C-terminus of AA_permease: A0A0P0VYU0, A0A0P0W356, A0A0P0XI35, A0A0P0XZ15, A0A0P0YD22, AMY1.4, AMY1.6, AMY1.7, Q0DRK6_ORYSJ, AMY1B, Q10HT5_ORYSJ, Q10KQ0_ORYSJ, Q33A24_ORYSJ, Q6H6H8_ORYSJ, PUT1, Q7Y166_ORYSJ, Q84ST3_ORYSJ
Polyamine transporter RMV1-like, and Alpha-amylase activity: A0A0P0VYU0, A0A0P0XI35, A0A0P0XZ15, AMY1.4, AMY1.6, AMY1.7, Q0DRK6_ORYSJ, AMY1B, Q10KQ0_ORYSJ, Q7Y166_ORYSJ
Polyamine transporter RMV1-like, and Alpha-amylase activity: A0A0P0VYU0, A0A0P0XI35, AMY1.4, Q0DRK6_ORYSJ, AMY1B
Amino acid permease, and Amino acid transport across the plasma membrane: A0A0P0W356, A0A0P0YD22, Q10HT5_ORYSJ, Q33A24_ORYSJ, Q6H6H8_ORYSJ, PUT1, Q84ST3_ORYSJ
DAHP synthetase, class II: Q336R7_ORYSJ, Q651F0_ORYSJ, Q6YTT3_ORYSJ, DAHPS1, DAHPS2
Glycosyl hydrolase family 14, and Glycosyl hydrolases family 31: A0A0P0V8A3, A0A0P0VC79, A0A0P0VPT7, A0A0P0X5N3, A0A0P0X7C2, A0A0P0X7F9, A0A0P0XXP5, OsJ_09923, AMY1.3, Q0D6X6_ORYSJ, AMY2A, Q0DYW4_ORYSJ, Q0E497_ORYSJ, Q0JQZ2_ORYSJ, BAMY2, Q5NB81_ORYSJ, Q5NBJ1_ORYSJ, OsJ_01291, Q652P5_ORYSJ, Q653V4_ORYSJ, B1153E06.2, Q688J4_ORYSJ, Q94DE9_ORYSJ, BAMY1
Amylopectin maltohydrolase activity, and Alpha-amylase domain: A0A0P0VPT7, A0A0P0X7C2, A0A0P0X7F9, A0A0P0XXP5, AMY1.3, AMY2A, Q0E497_ORYSJ, BAMY2, Q5NB81_ORYSJ, Q652P5_ORYSJ, Q653V4_ORYSJ, B1153E06.2, BAMY1
Glycosyl hydrolase family 14, and alpha-1,4-glucosidase activity: A0A0P0X7F9, A0A0P0XXP5, AMY2A, Q0E497_ORYSJ, BAMY2, Q652P5_ORYSJ, Q653V4_ORYSJ
Glycosyl hydrolases family 31 , and Glucosidase II complex: A0A0P0V8A3, OsJ_09923, Q0D6X6_ORYSJ, Q0JQZ2_ORYSJ, Q5NBJ1_ORYSJ, OsJ_01291, Q688J4_ORYSJ, Q94DE9_ORYSJ
Mostly uncharacterized, incl. Protein of unknown function DUF1517, and Receptor-like protein RLP12/44/30/35: A0A0P0V6H3, A0A0P0V9Q2, A0A0P0VGF4, A0A0P0WJZ9, A0A0P0XCR0, A0A0P0XNC6, B7FA66_ORYSJ, Q10SN6_ORYSJ, Q10SU2_ORYSJ, Q2QYV2_ORYSJ, Q67W79_ORYSJ, Q688L4_ORYSJ, Q6K9S6_ORYSJ, Q75GC2_ORYSJ, Q851E0_ORYSJ
Mixed, incl. Protein of unknown function DUF1517, and Stress-response A/B barrel domain-containing protein HS1/DABB1-like: A0A0P0V9Q2, Q10SN6_ORYSJ, Q10SU2_ORYSJ, Q2QYV2_ORYSJ, Q851E0_ORYSJ
Galactose catabolism, and Other glycan degradation: A0A0P0W9R6, A0A0P0WB27, A0A0P0WBB6, A0A0P0WZ43, A0A0P0X7V8, A0A0P0XBQ4, A0A0P0XUE2, A0A0P0XVP1, A0A0P0XWD5, A3C644_ORYSJ, B7E8R4_ORYSJ, C7J5E2_ORYSJ, Q0D566_ORYSJ, OsJ_19375, Q0DSC3_ORYSJ, Q109U3_ORYSJ, BGAL6_ORYSJ, Q2R8T7_ORYSJ, Q2RAZ2_ORYSJ, Q2RAZ7_ORYSJ, Q339Q0_ORYSJ, Q33AZ5_ORYSJ, Q5JKZ9_ORYSJ, BGAL9_ORYSJ, Q5Z8W3_ORYSJ, USP, Q650T8_ORYSJ, Q69JW7_ORYSJ, Q6YX79_ORYSJ, P0027A02.24, Q75M64_ORYSJ, OJ1014H12.12, Q7XHN4_ORYSJ, Q7XHN5_ORYSJ, REM4.1, FUCO1_ORYSJ, Q84M49_ORYSJ, Q84ZN5_ORYSJ, P0672C09.21, OSJNBa0041P03
Galactose catabolism, and Glycosphingolipid metabolism: A0A0P0W9R6, A0A0P0WB27, A0A0P0WBB6, A0A0P0WZ43, A0A0P0X7V8, A0A0P0XBQ4, A0A0P0XUE2, A0A0P0XVP1, A0A0P0XWD5, A3C644_ORYSJ, B7E8R4_ORYSJ, C7J5E2_ORYSJ, Q0D566_ORYSJ, OsJ_19375, Q0DSC3_ORYSJ, BGAL6_ORYSJ, Q2R8T7_ORYSJ, Q2RAZ2_ORYSJ, Q2RAZ7_ORYSJ, Q33AZ5_ORYSJ, Q5JKZ9_ORYSJ, BGAL9_ORYSJ, Q5Z8W3_ORYSJ, USP, Q69JW7_ORYSJ, Q6YX79_ORYSJ, P0027A02.24, Q75M64_ORYSJ, OJ1014H12.12, REM4.1, Q84M49_ORYSJ, Q84ZN5_ORYSJ, P0672C09.21, OSJNBa0041P03
Mixed, incl. Aldose 1-epimerase activity, and Glycoside hydrolase, family 35, conserved site: A0A0P0W9R6, A0A0P0WB27, A0A0P0WBB6, A0A0P0X7V8, A0A0P0XBQ4, A0A0P0XUE2, A0A0P0XVP1, A3C644_ORYSJ, B7E8R4_ORYSJ, OsJ_19375, Q33AZ5_ORYSJ, Q5JKZ9_ORYSJ, BGAL9_ORYSJ, Q69JW7_ORYSJ, P0027A02.24, Q75M64_ORYSJ, REM4.1, Q84M49_ORYSJ, Q84ZN5_ORYSJ, P0672C09.21, OSJNBa0041P03
Mixed, incl. Aldose 1-epimerase, and Glycoside hydrolase family 27/36, conserved site: A0A0P0WBB6, A0A0P0X7V8, A0A0P0XVP1, A3C644_ORYSJ, OsJ_19375, Q33AZ5_ORYSJ, Q5JKZ9_ORYSJ, Q69JW7_ORYSJ, P0027A02.24, P0672C09.21, OSJNBa0041P03
Aldose 1-epimerase, and Glycosyl hydrolases family 2: A0A0P0WBB6, A3C644_ORYSJ, OsJ_19375, Q33AZ5_ORYSJ, Q5JKZ9_ORYSJ
Mixed, incl. Aldose 1-epimerase activity, and Gfo/Idh/MocA-like oxidoreductase, N-terminal: A0A0P0W9R6, A0A0P0WB27, A0A0P0XBQ4, A0A0P0XUE2, B7E8R4_ORYSJ, Q75M64_ORYSJ, REM4.1, Q84M49_ORYSJ, Q84ZN5_ORYSJ
Galactokinase, glycosyltransferase, and Alpha-L-arabinofuranosidase C-terminus: Q0DSC3_ORYSJ, Q2R8T7_ORYSJ, Q2RAZ7_ORYSJ, Q5Z8W3_ORYSJ, USP, Q6YX79_ORYSJ
Fucosidase activity: Q109U3_ORYSJ, Q339Q0_ORYSJ, Q650T8_ORYSJ, Q7XHN5_ORYSJ, FUCO1_ORYSJ
Galactose metabolism, and Mannan endo-1,4-beta-mannosidase-like: A0A0N7KHT2, A0A0P0VUZ8, A0A0P0WT49, A0A0P0WWM4, A0A0P0XER1, A0A0P0XEU5, A0A0P0XS11, A0A0P0Y1U8, A0A0P0Y5B1, A0A0P0YCR0, MAN6, MAN3, CIN1, Q0IMP9_ORYSJ, MAN8, CIN7, Q0JBF1_ORYSJ, CIN2, CIN3, MAN2, MAN1, Q10FD6_ORYSJ, Q10MB0_ORYSJ, Q40710_ORYSJ, CIN6, CIN5, CIN4, Q5QLK3_ORYSJ, RFS, MAN5, Q6ATP6_ORYSJ, Q6H5B5_ORYSJ, MAN9, Q6ZLJ9_ORYSJ, Q75GI1_ORYSJ, Q7XIV4_ORYSJ, HXK1, Q8W2G5_ORYSJ, Q9AV16_ORYSJ
Glycosyl hydrolases 36, and Glycoside hydrolase, family 32, active site: A0A0P0WT49, A0A0P0WWM4, A0A0P0XER1, A0A0P0XEU5, A0A0P0Y1U8, A0A0P0Y5B1, CIN1, Q0IMP9_ORYSJ, Q0JBF1_ORYSJ, CIN2, CIN3, Q10MB0_ORYSJ, Q40710_ORYSJ, CIN4, Q5QLK3_ORYSJ, RFS, Q6ATP6_ORYSJ, Q6ZLJ9_ORYSJ, Q7XIV4_ORYSJ, Q8W2G5_ORYSJ
Glycosyl hydrolases 36, and Glycoside hydrolase, family 32, active site: A0A0P0WT49, A0A0P0XEU5, A0A0P0Y5B1, CIN1, Q0IMP9_ORYSJ, Q0JBF1_ORYSJ, CIN2, CIN3, Q10MB0_ORYSJ, Q40710_ORYSJ, RFS, Q6ATP6_ORYSJ, Q6ZLJ9_ORYSJ, Q7XIV4_ORYSJ, Q8W2G5_ORYSJ
Inositol 3-alpha-galactosyltransferase activity, and Glycosyl hydrolases 36: A0A0P0WT49, Q10MB0_ORYSJ, Q40710_ORYSJ, RFS, Q6ZLJ9_ORYSJ
Glycoside hydrolase, family 32, active site, and Galactinol-sucrose galactosyltransferase activity: A0A0P0Y5B1, Q0JBF1_ORYSJ, CIN2, Q7XIV4_ORYSJ, Q8W2G5_ORYSJ
Mixed, incl. Mannan endo-1,4-beta-mannosidase-like, and Glycosyl hydrolases family 32: A0A0N7KHT2, A0A0P0XS11, A0A0P0YCR0, MAN6, MAN3, MAN8, CIN7, MAN2, MAN1, Q10FD6_ORYSJ, CIN5, MAN5, Q6H5B5_ORYSJ, MAN9, Q75GI1_ORYSJ, HXK1, Q9AV16_ORYSJ
Mannan endo-1,4-beta-mannosidase-like, and Galactose metabolism: A0A0N7KHT2, MAN8, MAN2, MAN1, Q10FD6_ORYSJ, MAN5, MAN9
Mixed, incl. Glycosyl hydrolases family 32, and Hexokinase: A0A0P0XS11, MAN6, CIN7, CIN5, Q75GI1_ORYSJ, HXK1
GPI anchor metabolic process, and Oligosaccharide-lipid intermediate biosynthetic process: A0A0N7KD23, A0A0N7KEN5, A0A0N7KHP9, A0A0P0UYG8, A0A0P0UZ40, A0A0P0V6Q8, A0A0P0VB18, A0A0P0VEP8, A0A0P0VEU3, A0A0P0VEV9, A0A0P0VKT4, A0A0P0VQ96, A0A0P0WK37, A0A0P0WXY1, A0A0P0XT63, A0A0P0Y1I9, A0A0P0Y212, A0A0P0YDC5, B7F922_ORYSJ, B7F9D1_ORYSJ, Q0DKG4_ORYSJ, Q0DR32_ORYSJ, Q0DYB4_ORYSJ, Q0DYJ5_ORYSJ, Q0E1A4_ORYSJ, Q10BB4_ORYSJ, Q10BK3_ORYSJ, Q10FE9_ORYSJ, Q10KM5_ORYSJ, Q10MZ3_ORYSJ, Q10SA7_ORYSJ, Q2QMP3_ORYSJ, Q2QQC9_ORYSJ, Q336Q3_ORYSJ, Q337U5_ORYSJ, Q33AP3_ORYSJ, Q5N714_ORYSJ, Q5NAG6_ORYSJ, Q5QNA3_ORYSJ, Q656F1_ORYSJ, Q67TV0_ORYSJ, Q67UJ7_ORYSJ, Q6ASS9_ORYSJ, Q6H694_ORYSJ, Q6K9N0_ORYSJ, Q6Z6K3_ORYSJ, Q6ZGZ4_ORYSJ, Q75G54_ORYSJ, Q7EZZ0_ORYSJ, OsJ_24314, Q7X990_ORYSJ, Q7XIE1_ORYSJ, Q7XKF2_ORYSJ, Q7XMZ9_ORYSJ, PHYK1_ORYSJ, OsJ_15866, Q84MV9_ORYSJ, Q8H096_ORYSJ, MURE, Q9AY66_ORYSJ
Mixed, incl. Receptor-like protein RLP12/44/30/35, and Acetyltransferase (GNAT) domain: A0A0P0V6H3, A0A0P0VGF4, Q67W79_ORYSJ, Q6K9S6_ORYSJ, Q75GC2_ORYSJ
GPI anchor metabolic process: A0A0N7KEN5, A0A0N7KHP9, A0A0P0UYG8, A0A0P0V6Q8, A0A0P0VB18, A0A0P0VKT4, A0A0P0VQ96, A0A0P0WK37, A0A0P0XT63, A0A0P0Y212, A0A0P0YDC5, B7F9D1_ORYSJ, Q0DKG4_ORYSJ, Q10FE9_ORYSJ, Q10KM5_ORYSJ, Q10SA7_ORYSJ, Q2QMP3_ORYSJ, Q2QQC9_ORYSJ, Q336Q3_ORYSJ, Q337U5_ORYSJ, Q33AP3_ORYSJ, Q5N714_ORYSJ, Q5NAG6_ORYSJ, Q656F1_ORYSJ, Q67TV0_ORYSJ, Q67UJ7_ORYSJ, Q6ASS9_ORYSJ, Q6K9N0_ORYSJ, Q6Z6K3_ORYSJ, Q6ZGZ4_ORYSJ, Q75G54_ORYSJ, Q7X990_ORYSJ, Q7XKF2_ORYSJ, Q84MV9_ORYSJ, Q8H096_ORYSJ, Q9AY66_ORYSJ
Glycosylphosphatidylinositol (GPI)-anchor biosynthesis: A0A0N7KEN5, A0A0N7KHP9, A0A0P0UYG8, A0A0P0V6Q8, A0A0P0VB18, A0A0P0VKT4, A0A0P0VQ96, A0A0P0WK37, A0A0P0XT63, A0A0P0Y212, A0A0P0YDC5, B7F9D1_ORYSJ, Q0DKG4_ORYSJ, Q10FE9_ORYSJ, Q10KM5_ORYSJ, Q10SA7_ORYSJ, Q2QMP3_ORYSJ, Q2QQC9_ORYSJ, Q336Q3_ORYSJ, Q337U5_ORYSJ, Q33AP3_ORYSJ, Q5N714_ORYSJ, Q5NAG6_ORYSJ, Q656F1_ORYSJ, Q67TV0_ORYSJ, Q6ASS9_ORYSJ, Q6K9N0_ORYSJ, Q6Z6K3_ORYSJ, Q6ZGZ4_ORYSJ, Q7XKF2_ORYSJ
Synthesis of glycosylphosphatidylinositol (GPI): A0A0N7KEN5, A0A0N7KHP9, A0A0P0UYG8, A0A0P0WK37, A0A0P0YDC5, B7F9D1_ORYSJ, Q0DKG4_ORYSJ, Q10FE9_ORYSJ, Q10KM5_ORYSJ, Q2QMP3_ORYSJ, Q336Q3_ORYSJ, Q337U5_ORYSJ, Q5NAG6_ORYSJ, Q6ASS9_ORYSJ, Q6K9N0_ORYSJ, Q7XKF2_ORYSJ
Synthesis of glycosylphosphatidylinositol (GPI): A0A0N7KEN5, A0A0N7KHP9, A0A0P0UYG8, A0A0P0WK37, B7F9D1_ORYSJ, Q0DKG4_ORYSJ, Q336Q3_ORYSJ, Q337U5_ORYSJ, Q5NAG6_ORYSJ, Q6K9N0_ORYSJ, Q7XKF2_ORYSJ
Phosphatidylinositol N-acetylglucosaminyltransferase activity, and GPI-GlcNAc transferase complex, PIG-H component: A0A0P0UYG8, A0A0P0WK37, B7F9D1_ORYSJ, Q6K9N0_ORYSJ, Q7XKF2_ORYSJ
GPI anchor metabolic process: A0A0P0V6Q8, A0A0P0VB18, A0A0P0VQ96, A0A0P0XT63, A0A0P0Y212, Q10SA7_ORYSJ, Q33AP3_ORYSJ, Q5N714_ORYSJ, Q67TV0_ORYSJ, Q6Z6K3_ORYSJ, Q6ZGZ4_ORYSJ
Protein localization to cell surface, and GPI anchor biosynthetic process: A0A0P0V6Q8, A0A0P0Y212, Q5N714_ORYSJ, Q6Z6K3_ORYSJ, Q6ZGZ4_ORYSJ
